Lysine metabolism in Roseivivax halodurans JCM 10272
Subsystem of EMBL GEMs Roseivivax halodurans JCM 10272, a genome-scale metabolic model of Roseivivax halodurans JCM 10272. It holds 6 reactions and 5 genes.
The model file names no subsystems; reactions are grouped by the subsystem or pathway that their identifiers have in BiGG, VMH, KEGG or MetaCyc, so a group may be only a fragment of its pathway.

reaction | equation | compartment | EC | gene rule | PMID
Lysine oxygenase | L-Lysine + O2 → CO2 + H+ + H2O + 5-Aminopentanamide | cytosol | 1.13.12.2 | - | -
APENTAMAH | H2O + 5-Aminopentanamide → 5-Aminopentanoate + Ammonia | cytosol | 3.5.1.30 | - | -
5-aminopentanoate:2-oxoglutarate aminotransferase | 2-Oxoglutarate + 5-Aminopentanoate ⇌ L-Glutamate + 5-Oxopentanoate | cytosol | 2.6.1.48 | - | -
Glutarate-semialdehyde:NAD+ oxidoreductase | H2O + NAD+ + 5-Oxopentanoate → 2 H+ + NADH + Glutarate | cytosol | 1.2.1.20 | WP_037256848.1 or WP_037259109.1 or WP_037259354.1 | -
Glutaryl-CoA synthetase | ATP + CoA + Glutarate → ADP + Phosphate + Glutaryl-CoA | cytosol | 6.2.1.6 | WP_037260544.1 | -
Glutaryl-CoA dehydrogenase (citosol) | FAD + H+ + Glutaryl-CoA → Crotonoyl-CoA + CO2 + FADH2 | cytosol | 1.3.99.7 | WP_037262931.1 | -

Genes: WP_037260544.1, WP_037262931.1, WP_037256848.1, WP_037259109.1, WP_037259354.1